Pentose phosphate pathway in Allochromatium vinosum DSM 180
Subsystem of EMBL GEMs Allochromatium vinosum DSM 180, a genome-scale metabolic model of Allochromatium vinosum DSM 180. It holds 10 reactions and 8 genes.
The model file names no subsystems; reactions are grouped by the subsystem or pathway that their identifiers have in BiGG, VMH, KEGG or MetaCyc, so a group may be only a fragment of its pathway.

1. Glucose 6-phosphate dehydrogenase, EC 1.1.1.49
   D-Glucose 6-phosphate + NADP+ <=> 6-phospho-D-glucono-1,5-lactone + H+ + NADPH  (cytosol)
   Genes: WP_012971930.1

2. 6-phosphogluconolactonase, EC 3.1.1.31
   6-phospho-D-glucono-1,5-lactone + H2O => 6-Phospho-D-gluconate + H+  (cytosol)
   Genes: WP_012969695.1

3. Phosphogluconate dehydrogenase, EC 1.1.1.44
   6-Phospho-D-gluconate + NADP+ => CO2 + NADPH + D-Ribulose 5-phosphate  (cytosol)
   Genes: WP_012970834.1

4. Ribulose 5-phosphate 3-epimerase, EC 5.1.3.1
   D-Ribulose 5-phosphate <=> D-Xylulose 5-phosphate  (cytosol)
   Genes: WP_012969511.1

5. Transketolase, EC 2.2.1.1
   Alpha-D-Ribose 5-phosphate + D-Xylulose 5-phosphate <=> Glyceraldehyde 3-phosphate + Sedoheptulose 7-phosphate  (cytosol)
   Genes: WP_012969555.1 or WP_012970183.1

6. Transaldolase, EC 2.2.1.2
   Glyceraldehyde 3-phosphate + Sedoheptulose 7-phosphate <=> D-Erythrose 4-phosphate + D-Fructose 6-phosphate  (cytosol)
   Genes: WP_012971500.1

7. Transketolase, EC 2.2.1.1
   D-Erythrose 4-phosphate + D-Xylulose 5-phosphate <=> D-Fructose 6-phosphate + Glyceraldehyde 3-phosphate  (cytosol)
   Genes: WP_012969555.1 or WP_012970183.1

8. Ribose-5-phosphate isomerase, EC 5.3.1.6
   Alpha-D-Ribose 5-phosphate <=> D-Ribulose 5-phosphate  (cytosol)
   Genes: WP_012972070.1

9. Glucose 6 phosphate isomerase, EC 5.3.1.9
   D-Glucose 6-phosphate <=> Beta D glucose 6 phosphate  (cytosol)

10. Beta-D-Glucose-6-phosphate NADP+ 1-oxoreductase, EC 1.1.1.49
   NADP+ + Beta D glucose 6 phosphate => 6-phospho-D-glucono-1,5-lactone + H+ + NADPH  (cytosol)
   Genes: WP_012971930.1